Riboflavin/FAD biosynthesis in Candidatus Fukatsuia symbiotica 5D

Genome GCF_003122425.1 (Gammaproteobacteria); 8 of 12 orthologous groups present.

- ribA, GTP cyclohydrolase II (COG0807; EC 3.5.4.25): CCS41_RS07670 (WP_072550801.1, 197 aa)
- RibD1, Diaminohydroxyphosphoribosylaminopyrimidine deaminase (COG0117; EC 3.5.4.26): CCS41_RS13300 (WP_119797683.1, 386 aa)
- RibD2, 5-amino-6-(5-phosphoribosylamino)uracil reductase (COG1985; EC 1.1.1.193): CCS41_RS13300 (WP_119797683.1, 386 aa)
- RibB, 3,4-dihydroxy-2-butanone 4-phosphate synthase (COG0108; EC 4.1.99.12): CCS41_RS09855 (WP_072550276.1, 230 aa)
- RibE, 6,7-dimethyl-8-ribityllumazine synthase (COG0054; EC 2.5.1.78): CCS41_RS13295 (WP_072550458.1, 158 aa)
- RibC, Riboflavin synthase (COG0307; EC 2.5.1.9): CCS41_RS07585 (WP_072549554.1, 205 aa)
- RibF1, FAD synthase (COG0196; EC 2.7.7.2): CCS41_RS08560 (WP_072549749.1, 358 aa)
- RibL, FAD synthase (COG0615; EC 2.7.7.2): CCS41_RS00590 (WP_072549884.1, 135 aa)
Not found in this genome: gch3 (COG2429), ArfB (COG1402), RibCA (COG1731), RifK (COG1339)
